Organism: Hoyosella subflava DQS3-9A1, genome GCF_000214175.1 (Actinomycetota); 4 of 8 orthologous groups of one pathway present.

- dxs, Deoxyxylulose-5-phosphate synthase (COG1154; EC 2.2.1.7): AS9A_RS08555 (WP_013806573.1, 643 aa)
  D-glyceraldehyde 3-phosphate + pyruvate + H(+) = 1-deoxy-D-xylulose 5-phosphate + CO2
- pdxH, Pyridoxine/pyridoxamine 5'-phosphate oxidase (COG0259; EC 1.4.3.5): AS9A_RS04135 (WP_013805654.1, 223 aa)
  (1) pyridoxamine 5'-phosphate + O2 + H2O = pyridoxal 5'-phosphate + H2O2 + NH4(+). (2) pyridoxine 5'-phosphate + O2 = pyridoxal 5'-phosphate + H2O2
- SNZ1, Pyridoxal 5'-phosphate synthase subunit PdxS (COG0214; EC 4.3.3.6): AS9A_RS08745 (WP_041451722.1, 298 aa)
  aldehydo-D-ribose 5-phosphate + D-glyceraldehyde 3-phosphate + L-glutamine = pyridoxal 5'-phosphate + L-glutamate + phosphate + 3 H2O + H(+)
- SNZ2, Pyridoxal 5'-phosphate synthase subunit PdxT (glutamine amidotransferase) (COG0311; EC 4.3.3.6): AS9A_RS08755 (WP_041450973.1, 205 aa)
  aldehydo-D-ribose 5-phosphate + D-glyceraldehyde 3-phosphate + L-glutamine = pyridoxal 5'-phosphate + L-glutamate + phosphate + 3 H2O + H(+)
Not found in this genome: PdxB (COG1052), pdxA (COG1995), pdxJ (COG0854), pdxK (COG2240)

Pathway or system: Pyridoxal phosphate biosynthesis.
